Organism: Schrenkiella parvula
Source: MapMan bin assignment (PLAZA 5.0)

Genes assigned to this bin (1):
- Sp2g00900

MapMan bin: Protein biosynthesis > ribosome biogenesis > small ribosomal subunit (SSU) > SSU processome > pre-40S ribosomal subunit nuclear assembly > MPP10 module > assembly factor (Imp4)
Identifier: 17.1.3.2.1.1.2
Parent bin: Protein biosynthesis > ribosome biogenesis > small ribosomal subunit (SSU) > SSU processome > pre-40S ribosomal subunit nuclear assembly > MPP10 module
